L-isoleucine biosynthesis in Paraburkholderia eburnea

Class: Amino-acid biosynthesis. Proteins placed by automatic annotation (unreviewed entries).

Sub-pathway: 2-oxobutanoate from L-threonine
Step 1 of 1: threonine ammonia-lyase (EC 4.3.1.19). Genes: ilvA (B0G62_1511, A0A2S4LRK4)
  L-threonine = 2-oxobutanoate + NH4(+) [RHEA:22108]

Sub-pathway: L-isoleucine from 2-oxobutanoate
Step 1 of 4: acetolactate synthase (EC 2.2.1.6). Genes: B0G62_10150 (A0A2S4MLM3), B0G62_10151 (A0A2S4MMS5)
  2 pyruvate + H(+) = (2S)-2-acetolactate + CO2 [RHEA:25249]
Step 2 of 4: ketol-acid reductoisomerase (NADP(+)) (EC 1.1.1.86); ketol-acid reductoisomerase [NAD(P)(+)] (EC 1.1.1.383). Genes: ilvC (B0G62_10149, A0A2S4MLY2)
  (2R)-2,3-dihydroxy-3-methylbutanoate + NADP(+) = (2S)-2-acetolactate + NADPH + H(+) [RHEA:22068]
  (2R,3R)-2,3-dihydroxy-3-methylpentanoate + NADP(+) = (S)-2-ethyl-2-hydroxy-3-oxobutanoate + NADPH + H(+) [RHEA:13493]
Step 3 of 4: dihydroxy-acid dehydratase (EC 4.2.1.9). Genes: ilvD (B0G62_13142, A0A2S4LT34), ilvD (B0G62_101234, A0A2S4MM24)
  (2R)-2,3-dihydroxy-3-methylbutanoate = 3-methyl-2-oxobutanoate + H2O [RHEA:24809]
  (2R,3R)-2,3-dihydroxy-3-methylpentanoate = (S)-3-methyl-2-oxopentanoate + H2O [RHEA:27694]
Step 4 of 4: branched-chain-amino-acid transaminase (EC 2.6.1.42). Genes: ilvE (B0G62_11499, A0A2S4M1C2)
  L-leucine + 2-oxoglutarate = 4-methyl-2-oxopentanoate + L-glutamate [RHEA:18321]
  L-isoleucine + 2-oxoglutarate = (S)-3-methyl-2-oxopentanoate + L-glutamate [RHEA:24801]
  L-valine + 2-oxoglutarate = 3-methyl-2-oxobutanoate + L-glutamate [RHEA:24813]
